# RNA processing > mRNA silencing > miRNA pathway > DCL1-HYL1 miRNA biogenesis complex

Organism: Lupinus albus
Source: MapMan bin assignment (PLAZA 5.0)

RNA processing > mRNA silencing > miRNA pathway > DCL1-HYL1 miRNA biogenesis complex > endoribonuclease component DCL1 (1):
- Lalb_Chr04g0261301

RNA processing > mRNA silencing > miRNA pathway > DCL1-HYL1 miRNA biogenesis complex > component HYL1 (1):
Lalb_Chr11g0064911

RNA processing > mRNA silencing > miRNA pathway > DCL1-HYL1 miRNA biogenesis complex > component SERRATE (3):
- Lalb_Chr15g0079371
- Lalb_Chr03g0032411
- Lalb_Chr19g0132581

RNA processing > mRNA silencing > miRNA pathway > DCL1-HYL1 miRNA biogenesis complex > component TOUGH (1):
- Lalb_Chr12g0197521

Identifier: 16.9.2.1
Parent bin: RNA processing > mRNA silencing > miRNA pathway
Child terms with annotated genes: RNA processing > mRNA silencing > miRNA pathway > DCL1-HYL1 miRNA biogenesis complex > endoribonuclease component DCL1 (1); RNA processing > mRNA silencing > miRNA pathway > DCL1-HYL1 miRNA biogenesis complex > component HYL1 (1); RNA processing > mRNA silencing > miRNA pathway > DCL1-HYL1 miRNA biogenesis complex > component SERRATE (3); RNA processing > mRNA silencing > miRNA pathway > DCL1-HYL1 miRNA biogenesis complex > component TOUGH (1)
